Regulon: Glyma.06G017800 targets
Species: Glycine max
Database: PlantRegMap
Method: promoter motif matches that lie in conserved elements or pass the FunTFBS conservation filter

Targets with a functional binding site (FunTFBS) (127):
Glyma.01G000900, Glyma.01G126400, Glyma.01G126900, Glyma.01G149500, Glyma.02G011200, Glyma.02G012000, Glyma.02G012600, Glyma.02G017400, Glyma.02G028600, Glyma.02G028700, Glyma.02G067400, Glyma.02G100500, Glyma.02G177600, Glyma.02G223200, Glyma.02G288700, Glyma.02G291700, Glyma.02G308000, Glyma.03G029400, Glyma.03G055700, Glyma.03G096100, Glyma.03G110000, Glyma.03G135000, Glyma.03G167000, Glyma.04G041800, Glyma.04G076700,
Glyma.04G105900, Glyma.04G113100, Glyma.04G181500, Glyma.04G234100, Glyma.05G015600, Glyma.05G052200, Glyma.05G108300, Glyma.05G185700, Glyma.05G203200, Glyma.05G245200, Glyma.06G014100, Glyma.06G030200, Glyma.06G103900, Glyma.06G116100, Glyma.06G135700, Glyma.06G183700, Glyma.06G204500, Glyma.06G206400, Glyma.06G269200, Glyma.06G299400, Glyma.07G108800, Glyma.07G221200, Glyma.07G254400, Glyma.08G004900, Glyma.08G034600,
Glyma.08G044500, Glyma.08G079800, Glyma.08G108600, Glyma.08G180100, Glyma.08G204200, Glyma.08G284700, Glyma.08G315500, Glyma.08G334300, Glyma.08G365700, Glyma.09G002900, Glyma.09G035500, Glyma.09G084200, Glyma.09G092800, Glyma.09G169500, Glyma.09G222300, Glyma.10G005700, Glyma.10G057200, Glyma.10G215900, Glyma.10G278100, Glyma.10G280200, Glyma.11G032800, Glyma.11G117800, Glyma.11G123500, Glyma.11G134000, Glyma.12G007000,
Glyma.12G094900, Glyma.12G106400, Glyma.12G117600, Glyma.12G195700, Glyma.13G021300, Glyma.13G035400, Glyma.13G056900, Glyma.13G143700, Glyma.13G145800, Glyma.13G153300, Glyma.13G192800, Glyma.13G238800, Glyma.13G349800, Glyma.14G005900, Glyma.14G006500, Glyma.14G016300, Glyma.14G027100, Glyma.14G118300, Glyma.14G128200, Glyma.14G152800, Glyma.14G201700, Glyma.14G224000, Glyma.15G013600, Glyma.15G033300, Glyma.15G058300,
Glyma.15G116700, Glyma.15G130400, Glyma.15G140000, Glyma.15G198700, Glyma.15G253700, Glyma.15G254200, Glyma.15G256800, Glyma.15G275500, Glyma.16G024700, Glyma.16G092000, Glyma.16G101100, Glyma.17G060300, Glyma.17G119000, Glyma.17G125200, Glyma.17G189000, Glyma.17G230300, Glyma.18G113400, Glyma.18G190400, Glyma.18G205900, Glyma.18G265000, Glyma.18G299300, Glyma.19G096300, Glyma.19G110900, Glyma.19G124200, Glyma.20G007000,
Glyma.20G039300, Glyma.20G194700

Targets with a motif in a conserved element (1007):
Glyma.01G003100 Glyma.01G004300 Glyma.01G011800 Glyma.01G022000 Glyma.01G032600 Glyma.01G036400 Glyma.01G050800 Glyma.01G050900 Glyma.01G058500 Glyma.01G058800 Glyma.01G059700 Glyma.01G066800 Glyma.01G070200 Glyma.01G072200 Glyma.01G077700 Glyma.01G087500 Glyma.01G089700 Glyma.01G108300 Glyma.01G120200 Glyma.01G141500 Glyma.01G144200 Glyma.01G144900 Glyma.01G149000 Glyma.01G164500 Glyma.01G167800
Glyma.01G174200 Glyma.01G184500 Glyma.01G191000 Glyma.01G191700 Glyma.01G205600 Glyma.01G206800 Glyma.01G217500 Glyma.01G218100 Glyma.01G221100 Glyma.01G222600 Glyma.01G223200 Glyma.01G230800 Glyma.01G231100 Glyma.01G238500 Glyma.01G239100 Glyma.02G000500 Glyma.02G001200 Glyma.02G003500 Glyma.02G006500 Glyma.02G010400 Glyma.02G026900 Glyma.02G032700 Glyma.02G035500 Glyma.02G040500 Glyma.02G043600
Glyma.02G055600 Glyma.02G056800 Glyma.02G059800 Glyma.02G072000 Glyma.02G072400 Glyma.02G074300 Glyma.02G082500 Glyma.02G096300 Glyma.02G112400 Glyma.02G127200 Glyma.02G137800 Glyma.02G138600 Glyma.02G141300 Glyma.02G154400 Glyma.02G165400 Glyma.02G169000 Glyma.02G170200 Glyma.02G177400 Glyma.02G182800 Glyma.02G186400 Glyma.02G186500 Glyma.02G192700 Glyma.02G202700 Glyma.02G216600 Glyma.02G286500
Glyma.02G290700 Glyma.02G296900 Glyma.02G297800 Glyma.02G297900 Glyma.02G311400 Glyma.03G000900 Glyma.03G001100 Glyma.03G005500 Glyma.03G019100 Glyma.03G021900 Glyma.03G025500 Glyma.03G036100 Glyma.03G036900 Glyma.03G058400 Glyma.03G064100 Glyma.03G072800 Glyma.03G087300 Glyma.03G092900 Glyma.03G102300 Glyma.03G105800 Glyma.03G108200 Glyma.03G129200 Glyma.03G146900 Glyma.03G159700 Glyma.03G160700
Glyma.03G164200 Glyma.03G177300 Glyma.03G177400 Glyma.03G183100 Glyma.03G183500 Glyma.03G188400 Glyma.03G191700 Glyma.03G196300 Glyma.03G201800 Glyma.03G201900 Glyma.03G209400 Glyma.03G217200 Glyma.03G239300 Glyma.03G245400 Glyma.03G249700 Glyma.04G015000 Glyma.04G021900 Glyma.04G023000 Glyma.04G025300 Glyma.04G025500 Glyma.04G037500 Glyma.04G038500 Glyma.04G044900 Glyma.04G045200 Glyma.04G053600
Glyma.04G058400 Glyma.04G060000 Glyma.04G061000 Glyma.04G065500 Glyma.04G067100 Glyma.04G070900 Glyma.04G072500 Glyma.04G076400 Glyma.04G084700 Glyma.04G093000 Glyma.04G093800 Glyma.04G103500 Glyma.04G106400 Glyma.04G114300 Glyma.04G120400 Glyma.04G120700 Glyma.04G138600 Glyma.04G146400 Glyma.04G157000 Glyma.04G159700 Glyma.04G164800 Glyma.04G165200 Glyma.04G166200 Glyma.04G166400 Glyma.04G170900
Glyma.04G175700 Glyma.04G176400 Glyma.04G179400 Glyma.04G180100 Glyma.04G182800 Glyma.04G195500 Glyma.04G197300 Glyma.04G202500 Glyma.04G203100 Glyma.04G211300 Glyma.04G212800 Glyma.04G216200 Glyma.04G220000 Glyma.04G221900 Glyma.04G222300 Glyma.04G225100 Glyma.04G233400 Glyma.04G237000 Glyma.04G238000 Glyma.04G249400 Glyma.04G252800 Glyma.04G254400 Glyma.05G000400 Glyma.05G004800 Glyma.05G007400
Glyma.05G009500 Glyma.05G013800 Glyma.05G015000 Glyma.05G019100 Glyma.05G020700 Glyma.05G026200 Glyma.05G036400 Glyma.05G048600 Glyma.05G053900 Glyma.05G058400 Glyma.05G060100 Glyma.05G068400 Glyma.05G070700 Glyma.05G075800 Glyma.05G081000 Glyma.05G084300 Glyma.05G087800 Glyma.05G090700 Glyma.05G095900 Glyma.05G096600 Glyma.05G097600 Glyma.05G106200 Glyma.05G119000 Glyma.05G120400 Glyma.05G128600
Glyma.05G129500 Glyma.05G137300 Glyma.05G139000 Glyma.05G149600 Glyma.05G184000 Glyma.05G184100 Glyma.05G195300 Glyma.05G197700 Glyma.05G227100 Glyma.05G240000 Glyma.05G242500 Glyma.05G246800 Glyma.05G247400 Glyma.06G000700 Glyma.06G000900 Glyma.06G007700 Glyma.06G018000 Glyma.06G022000 Glyma.06G022400 Glyma.06G023100 Glyma.06G025500 Glyma.06G028700 Glyma.06G035000 Glyma.06G038400 Glyma.06G042000
Glyma.06G043800 Glyma.06G044100 Glyma.06G045400 Glyma.06G047300 Glyma.06G048000 Glyma.06G056800 Glyma.06G057000 Glyma.06G059400 Glyma.06G060300 Glyma.06G069400 Glyma.06G076200 Glyma.06G086600 Glyma.06G094800 Glyma.06G104000 Glyma.06G104700 Glyma.06G106500 Glyma.06G113400 Glyma.06G117700 Glyma.06G125900 Glyma.06G127500 Glyma.06G145900 Glyma.06G153500 Glyma.06G154800 Glyma.06G165800 Glyma.06G173900
Glyma.06G184400 Glyma.06G184600 Glyma.06G188200 Glyma.06G192900 Glyma.06G199800 Glyma.06G201900 Glyma.06G203700 Glyma.06G213500 Glyma.06G215100 Glyma.06G219700 Glyma.06G229000 Glyma.06G230400 Glyma.06G239700 Glyma.06G244300 Glyma.06G246000 Glyma.06G251200 Glyma.06G263200 Glyma.06G264600 Glyma.06G266000 Glyma.06G274300 Glyma.06G275600 Glyma.06G291500 Glyma.06G291600 Glyma.06G293700 Glyma.06G296000
Glyma.06G305200 Glyma.07G010400 Glyma.07G013100 Glyma.07G016400 Glyma.07G017500 Glyma.07G019600 Glyma.07G024400 Glyma.07G025000 Glyma.07G026500 Glyma.07G041600 Glyma.07G042200 Glyma.07G042300 Glyma.07G058400 Glyma.07G059900 Glyma.07G080300 Glyma.07G084200 Glyma.07G099700 Glyma.07G106100 Glyma.07G107100 Glyma.07G114400 Glyma.07G122800 Glyma.07G124200 Glyma.07G127500 Glyma.07G134100 Glyma.07G135700
Glyma.07G139800 Glyma.07G141600 Glyma.07G152400 Glyma.07G153400 Glyma.07G154500 Glyma.07G159700 Glyma.07G163900 Glyma.07G165600 Glyma.07G167700 Glyma.07G170400 Glyma.07G176900 Glyma.07G195600 Glyma.07G202200 Glyma.07G204400 Glyma.07G204500 Glyma.07G213200 Glyma.07G218400 Glyma.07G228700 Glyma.07G233600 Glyma.07G242600 Glyma.07G243900 Glyma.07G245300 Glyma.07G274100 Glyma.08G002900 Glyma.08G012300
Glyma.08G018600 Glyma.08G030200 Glyma.08G035700 Glyma.08G035900 Glyma.08G043400 Glyma.08G045100 Glyma.08G049500 Glyma.08G053800 Glyma.08G067500 Glyma.08G084200 Glyma.08G090900 Glyma.08G094200 Glyma.08G099100 Glyma.08G106300 Glyma.08G122400 Glyma.08G128600 Glyma.08G132900 Glyma.08G138400 Glyma.08G141700 Glyma.08G149100 Glyma.08G163300 Glyma.08G163900 Glyma.08G170600 Glyma.08G176500 Glyma.08G190900
Glyma.08G192400 Glyma.08G223100 Glyma.08G238700 Glyma.08G242400 Glyma.08G258200 Glyma.08G265200 Glyma.08G277800 Glyma.08G289600 Glyma.08G290800 Glyma.08G298500 Glyma.08G298600 Glyma.08G306300 Glyma.08G309800 Glyma.08G314300 Glyma.08G315700 Glyma.08G317400 Glyma.08G318200 Glyma.08G319100 Glyma.08G328900 Glyma.08G334200 Glyma.08G362700 Glyma.08G365300 Glyma.09G005100 Glyma.09G016800 Glyma.09G017200
Glyma.09G023600 Glyma.09G026600 Glyma.09G029500 Glyma.09G032400 Glyma.09G043400 Glyma.09G045100 Glyma.09G049800 Glyma.09G075400 Glyma.09G092000 Glyma.09G094300 Glyma.09G115400 Glyma.09G126900 Glyma.09G139500 Glyma.09G145500 Glyma.09G146800 Glyma.09G154700 Glyma.09G157000 Glyma.09G168000 Glyma.09G172000 Glyma.09G172400 Glyma.09G190900 Glyma.09G200000 Glyma.09G212900 Glyma.09G213700 Glyma.09G215100
Glyma.09G240900 Glyma.09G247400 Glyma.09G264200 Glyma.09G268900 Glyma.09G271600 Glyma.09G278300 Glyma.10G001300 Glyma.10G026800 Glyma.10G039600 Glyma.10G044500 Glyma.10G048600 Glyma.10G050800 Glyma.10G071300 Glyma.10G078900 Glyma.10G080600 Glyma.10G081500 Glyma.10G090000 Glyma.10G097700 Glyma.10G111900 Glyma.10G113400 Glyma.10G116500 Glyma.10G116900 Glyma.10G117900 Glyma.10G123200 Glyma.10G124400
Glyma.10G125500 Glyma.10G126900 Glyma.10G128200 Glyma.10G129200 Glyma.10G144400 Glyma.10G144500 Glyma.10G146100 Glyma.10G161500 Glyma.10G163500 Glyma.10G164700 Glyma.10G169100 Glyma.10G178600 Glyma.10G178900 Glyma.10G180600 Glyma.10G181300 Glyma.10G185400 Glyma.10G185500 Glyma.10G188600 Glyma.10G188800 Glyma.10G201600 Glyma.10G205600 Glyma.10G213700 Glyma.10G217100 Glyma.10G218800 Glyma.10G220300
Glyma.10G234400 Glyma.10G246400 Glyma.10G246500 Glyma.10G246900 Glyma.10G256400 Glyma.10G256900 Glyma.10G266700 Glyma.10G275300 Glyma.10G278700 Glyma.10G282000 Glyma.10G289000 Glyma.10G292400 Glyma.10G292500 Glyma.10G293200 Glyma.11G005700 Glyma.11G011100 Glyma.11G012500 Glyma.11G012600 Glyma.11G014500 Glyma.11G015900 Glyma.11G016400 Glyma.11G020000 Glyma.11G020500 Glyma.11G020800 Glyma.11G022600
Glyma.11G023800 Glyma.11G025700 Glyma.11G030400 Glyma.11G044700 Glyma.11G044800 Glyma.11G048600 Glyma.11G051200 Glyma.11G052400 Glyma.11G053000 Glyma.11G054200 Glyma.11G057700 Glyma.11G058300 Glyma.11G070800 Glyma.11G073300 Glyma.11G076200 Glyma.11G078000 Glyma.11G078600 Glyma.11G082900 Glyma.11G086300 Glyma.11G097600 Glyma.11G097900 Glyma.11G103700 Glyma.11G118400 Glyma.11G131100 Glyma.11G136900
Glyma.11G143400 Glyma.11G143500 Glyma.11G144700 Glyma.11G152700 Glyma.11G162400 Glyma.11G165000 Glyma.11G170600 Glyma.11G174900 Glyma.11G177100 Glyma.11G184600 Glyma.11G195100 Glyma.11G198000 Glyma.11G212900 Glyma.11G215800 Glyma.11G230200 Glyma.11G231500 Glyma.11G237700 Glyma.11G248200 Glyma.11G250100 Glyma.11G253100 Glyma.11G253800 Glyma.12G000900 Glyma.12G003600 Glyma.12G011500 Glyma.12G019800
Glyma.12G027400 Glyma.12G039500 Glyma.12G041500 Glyma.12G043200 Glyma.12G058100 Glyma.12G058800 Glyma.12G060500 Glyma.12G066200 Glyma.12G066700 Glyma.12G066800 Glyma.12G067500 Glyma.12G070900 Glyma.12G071000 Glyma.12G075800 Glyma.12G089600 Glyma.12G090700 Glyma.12G104400 Glyma.12G109700 Glyma.12G111700 Glyma.12G113100 Glyma.12G120500 Glyma.12G121500 Glyma.12G127700 Glyma.12G129500 Glyma.12G139200
Glyma.12G144700 Glyma.12G153900 Glyma.12G154000 Glyma.12G158900 Glyma.12G160800 Glyma.12G170300 Glyma.12G182900 Glyma.12G183900 Glyma.12G187300 Glyma.12G196700 Glyma.12G201400 Glyma.12G201800 Glyma.12G210500 Glyma.12G215000 Glyma.12G215900 Glyma.12G218100 Glyma.12G222600 Glyma.13G000100 Glyma.13G003000 Glyma.13G003800 Glyma.13G011400 Glyma.13G012000 Glyma.13G013200 Glyma.13G013300 Glyma.13G013400
Glyma.13G013600 Glyma.13G014000 Glyma.13G014300 Glyma.13G014400 Glyma.13G014800 Glyma.13G014900 Glyma.13G015100 Glyma.13G015200 Glyma.13G015300 Glyma.13G015400 Glyma.13G015800 Glyma.13G015900 Glyma.13G016000 Glyma.13G016200 Glyma.13G016500 Glyma.13G016600 Glyma.13G016800 Glyma.13G016900 Glyma.13G017000 Glyma.13G017100 Glyma.13G017200 Glyma.13G017400 Glyma.13G017500 Glyma.13G017600 Glyma.13G017700
Glyma.13G017800 Glyma.13G017900 Glyma.13G018000 Glyma.13G018200 Glyma.13G018300 Glyma.13G018400 Glyma.13G018500 Glyma.13G018600 Glyma.13G018800 Glyma.13G018900 Glyma.13G019000 Glyma.13G019100 Glyma.13G019200 Glyma.13G019300 Glyma.13G019500 Glyma.13G019600 Glyma.13G019700 Glyma.13G019800 Glyma.13G020200 Glyma.13G020500 Glyma.13G020600 Glyma.13G020700 Glyma.13G021000 Glyma.13G021400 Glyma.13G022200
Glyma.13G022300 Glyma.13G022400 Glyma.13G022600 Glyma.13G022800 Glyma.13G022900 Glyma.13G023000 Glyma.13G023100 Glyma.13G023400 Glyma.13G023500 Glyma.13G024200 Glyma.13G034800 Glyma.13G046300 Glyma.13G047000 Glyma.13G049700 Glyma.13G049900 Glyma.13G050300 Glyma.13G066800 Glyma.13G071600 Glyma.13G074400 Glyma.13G078300 Glyma.13G084200 Glyma.13G084900 Glyma.13G098300 Glyma.13G104100 Glyma.13G113100
Glyma.13G118400 Glyma.13G118600 Glyma.13G121200 Glyma.13G122700 Glyma.13G138300 Glyma.13G154500 Glyma.13G157600 Glyma.13G169000 Glyma.13G174500 Glyma.13G189100 Glyma.13G198100 Glyma.13G203600 Glyma.13G208900 Glyma.13G216300 Glyma.13G220700 Glyma.13G227100 Glyma.13G227300 Glyma.13G229000 Glyma.13G234100 Glyma.13G236500 Glyma.13G239600 Glyma.13G265000 Glyma.13G266900 Glyma.13G270900 Glyma.13G271100
Glyma.13G276400 Glyma.13G279000 Glyma.13G285000 Glyma.13G285600 Glyma.13G286600 Glyma.13G291400 Glyma.13G296100 Glyma.13G311000 Glyma.13G313300 Glyma.13G327500 Glyma.13G335600 Glyma.13G336800 Glyma.13G340400 Glyma.13G346100 Glyma.13G354200 Glyma.13G366100 Glyma.14G005600 Glyma.14G005700 Glyma.14G006100 Glyma.14G015800 Glyma.14G038200 Glyma.14G043300 Glyma.14G054500 Glyma.14G076100 Glyma.14G084000
Glyma.14G084100 Glyma.14G088800 Glyma.14G094800 Glyma.14G106500 Glyma.14G107900 Glyma.14G113000 Glyma.14G114300 Glyma.14G114400 Glyma.14G115300 Glyma.14G118600 Glyma.14G124000 Glyma.14G128600 Glyma.14G132200 Glyma.14G137600 Glyma.14G138300 Glyma.14G154100 Glyma.14G161500 Glyma.14G161700 Glyma.14G162500 Glyma.14G163500 Glyma.14G169000 Glyma.14G177000 Glyma.14G178800 Glyma.14G180100 Glyma.14G180500
Glyma.14G202000 Glyma.14G203500 Glyma.14G215000 Glyma.14G218700 Glyma.15G020100 Glyma.15G022400 Glyma.15G030700 Glyma.15G038700 Glyma.15G042000 Glyma.15G042800 Glyma.15G044000 Glyma.15G055300 Glyma.15G074000 Glyma.15G083300 Glyma.15G085300 Glyma.15G095700 Glyma.15G099600 Glyma.15G106900 Glyma.15G108600 Glyma.15G117200 Glyma.15G137400 Glyma.15G147600 Glyma.15G149600 Glyma.15G163100 Glyma.15G166200
Glyma.15G180400 Glyma.15G181100 Glyma.15G183400 Glyma.15G187200 Glyma.15G188400 Glyma.15G197700 Glyma.15G200400 Glyma.15G211100 Glyma.15G217800 Glyma.15G220200 Glyma.15G224600 Glyma.15G228100 Glyma.15G228400 Glyma.15G233000 Glyma.15G236600 Glyma.15G238900 Glyma.15G241700 Glyma.15G243000 Glyma.15G246500 Glyma.15G249800 Glyma.15G252700 Glyma.15G259300 Glyma.15G263300 Glyma.15G264000 Glyma.15G264900
Glyma.15G274700 Glyma.16G003300 Glyma.16G016900 Glyma.16G017600 Glyma.16G018400 Glyma.16G025000 Glyma.16G025700 Glyma.16G027100 Glyma.16G040600 Glyma.16G059100 Glyma.16G060600 Glyma.16G066200 Glyma.16G072100 Glyma.16G073100 Glyma.16G076000 Glyma.16G076200 Glyma.16G083000 Glyma.16G085500 Glyma.16G086100 Glyma.16G086400 Glyma.16G086600 Glyma.16G088300 Glyma.16G089400 Glyma.16G095700 Glyma.16G097500
Glyma.16G098300 Glyma.16G098600 Glyma.16G098700 Glyma.16G099500 Glyma.16G101700 Glyma.16G106600 Glyma.16G114700 Glyma.16G122300 Glyma.16G124600 Glyma.16G134700 Glyma.16G139600 Glyma.16G142600 Glyma.16G143300 Glyma.16G151600 Glyma.16G153600 Glyma.16G156000 Glyma.16G156400 Glyma.16G163200 Glyma.16G177600 Glyma.16G184100 Glyma.16G186900 Glyma.16G192000 Glyma.16G198300 Glyma.16G198700 Glyma.16G199400
Glyma.16G210400 Glyma.16G211000 Glyma.16G211500 Glyma.16G220900 Glyma.16G221800 Glyma.17G013500 Glyma.17G016900 Glyma.17G038600 Glyma.17G046600 Glyma.17G072200 Glyma.17G087000 Glyma.17G090300 Glyma.17G090900 Glyma.17G096900 Glyma.17G099500 Glyma.17G104200 Glyma.17G113600 Glyma.17G123500 Glyma.17G124800 Glyma.17G136300 Glyma.17G138600 Glyma.17G142500 Glyma.17G147100 Glyma.17G147500 Glyma.17G150900
Glyma.17G153400 Glyma.17G156500 Glyma.17G157200 Glyma.17G159200 Glyma.17G162500 Glyma.17G163700 Glyma.17G167900 Glyma.17G168500 Glyma.17G170000 Glyma.17G185100 Glyma.17G201000 Glyma.17G215200 Glyma.17G220400 Glyma.17G226900 Glyma.17G230400 Glyma.17G236200 Glyma.17G248900 Glyma.17G251900 Glyma.17G257700 Glyma.18G001900 Glyma.18G009000 Glyma.18G010700 Glyma.18G025600 Glyma.18G033200 Glyma.18G043700
Glyma.18G054000 Glyma.18G062900 Glyma.18G084200 Glyma.18G085500 Glyma.18G111500 Glyma.18G119700 Glyma.18G120500 Glyma.18G122000 Glyma.18G123400 Glyma.18G124600 Glyma.18G131800 Glyma.18G147300 Glyma.18G154300 Glyma.18G155300 Glyma.18G157100 Glyma.18G161200 Glyma.18G164000 Glyma.18G166900 Glyma.18G183700 Glyma.18G185600 Glyma.18G196000 Glyma.18G216300 Glyma.18G217600 Glyma.18G239400 Glyma.18G242100
Glyma.18G245600 Glyma.18G257400 Glyma.18G274200 Glyma.18G298400 Glyma.18G302000 Glyma.19G001400 Glyma.19G011200 Glyma.19G017100 Glyma.19G032100 Glyma.19G034200 Glyma.19G042400 Glyma.19G046300 Glyma.19G056200 Glyma.19G057600 Glyma.19G059600 Glyma.19G066800 Glyma.19G067800 Glyma.19G068500 Glyma.19G074200 Glyma.19G076500 Glyma.19G077900 Glyma.19G087800 Glyma.19G100900 Glyma.19G103900 Glyma.19G109600
Glyma.19G116000 Glyma.19G127900 Glyma.19G128800 Glyma.19G130300 Glyma.19G130900 Glyma.19G132500 Glyma.19G143500 Glyma.19G145600 Glyma.19G148900 Glyma.19G165600 Glyma.19G168100 Glyma.19G184200 Glyma.19G186600 Glyma.19G189900 Glyma.19G192700 Glyma.19G194400 Glyma.19G200400 Glyma.19G200800 Glyma.19G224400 Glyma.19G243000 Glyma.19G243600 Glyma.20G000300 Glyma.20G006000 Glyma.20G006800 Glyma.20G016700
Glyma.20G017100 Glyma.20G018400 Glyma.20G029400 Glyma.20G034100 Glyma.20G054700 Glyma.20G063300 Glyma.20G071800 Glyma.20G082000 Glyma.20G082800 Glyma.20G084300 Glyma.20G090800 Glyma.20G093500 Glyma.20G093700 Glyma.20G094300 Glyma.20G102000 Glyma.20G103400 Glyma.20G103500 Glyma.20G104800 Glyma.20G107000 Glyma.20G122200 Glyma.20G122700 Glyma.20G144200 Glyma.20G144400 Glyma.20G148600 Glyma.20G149400
Glyma.20G159900 Glyma.20G162000 Glyma.20G165800 Glyma.20G173000 Glyma.20G175000 Glyma.20G179700 Glyma.20G186300 Glyma.20G186900 Glyma.20G192000 Glyma.20G193200 Glyma.20G193300 Glyma.20G194300 Glyma.20G204900 Glyma.20G209900 Glyma.20G210000 Glyma.20G213300 Glyma.20G214800 Glyma.20G217100 Glyma.20G224200 Glyma.20G226100 Glyma.20G229100 Glyma.20G238800 Glyma.20G243300 Glyma.U002900 Glyma.U017100
Glyma.U017200 Glyma.U017800 Glyma.U019200 Glyma.U022700 Glyma.U034200 Glyma.U034400 Glyma.U034600
